Carbon fixation in photosynthetic organisms in uncultured Gardnerella sp.
Subsystem of 293424.3 (emmamglass/bacterialvaginosis_interactions), a genome-scale metabolic model of uncultured Gardnerella sp.. It holds 3 reactions and 3 genes.
The model file names no subsystems; reactions are grouped by the subsystem or pathway that their identifiers have in BiGG, VMH, KEGG or MetaCyc, so a group may be only a fragment of its pathway.
The model names genes by KEGG entries, such as gva:HMPREF0424_0902. These are probably homologs, not this organism's own genes.

1. Transketolase, Putative, EC 2.2.1.1
   D-fructose-6-phosphate + Glyceraldehyde3-phosphate <=> D-Xylulose5-phosphate + D-Erythrose4-phosphate  (cytosol)
   Genes: gva:HMPREF0424_0902

2. Sedoheptulose 1,7-Bisphosphate D-Glyceraldehyde-3-Phosphate-Lyase, EC 4.1.2.-, 4.1.2.13
   Glycerone-phosphate + D-Erythrose4-phosphate <=> Sedoheptulose 1,7-bisphosphate  (cytosol)
   Genes: gva:HMPREF0424_0114

3. D-fructose-6-phosphate D-erythrose-4-phosphate-lyase (adding phosphate, acetyl-phosphate-forming), EC 4.1.2.22
   6-O-phosphonato-beta-D-fructofuranose + Phosphate => H2O + Acetylphosphate + D-Erythrose4-phosphate  (cytosol)
   Genes: gva:HMPREF0424_0625